Photosynthesis > photophosphorylation > photosystem II > PS-II complex > component PsbY
Arabidopsis thaliana, MapMan bin assignment (PLAZA 5.0)

Identifier: 1.1.1.2.13
Parent bin: Photosynthesis > photophosphorylation > photosystem II > PS-II complex

Genes assigned to this bin (1):
- PSBY (photosystem II BY)
